Organism: Cucumis sativus
Source: MapMan bin assignment (MapMan store resource 536)

Receptor protein (5):
csav3_6g008270, csav3_5g013000, csav3_6g009450, csav3_ung033160, csav3_5g027850

Transducer (9):
csav3_1g014640, csav3_1g039330, csav3_2g030700, csav3_3g014010, csav3_3g023600, csav3_4g001620, csav3_6g005590, csav3_6g014900, csav3_7g035290

Signalling pathway activator (1):
csav3_2g007100

B-type ARR response activator (10):
csav3_1g028690, csav3_1g031510, csav3_1g031520, csav3_2g003430, csav3_2g025170, csav3_3g014970, csav3_3g016780, csav3_4g036720, csav3_6g006510, csav3_6g022600

A-type ARR response regulator (8):
csav3_5g024480, csav3_1g001860, csav3_5g011030, csav3_4g029770, csav3_6g034340, csav3_3g040330, csav3_5g031940, csav3_5g036740

MapMan bin: Phytohormone action > cytokinin > perception and signal transduction
Identifier: 11.4.2
Parent bin: Phytohormone action > cytokinin
Child terms with annotated genes: Phytohormone action > cytokinin > perception and signal transduction > receptor protein (AHK) (5); Phytohormone action > cytokinin > perception and signal transduction > signal transducer (AHP) (9); Phytohormone action > cytokinin > perception and signal transduction > signalling pathway activator (CKI1) (1); Phytohormone action > cytokinin > perception and signal transduction > B-type ARR response activator (10); Phytohormone action > cytokinin > perception and signal transduction > A-type ARR response regulator (8)
